L-tryptophan biosynthesis in Rippkaea orientalis PCC 8801

Class: Amino-acid biosynthesis. Proteins placed by automatic annotation (unreviewed entries).

Sub-pathway: L-tryptophan from chorismate
Step 1 of 5: anthranilate synthase (EC 4.1.3.27). Genes: trpE (PCC8801_0377, B7JU95)
  chorismate + L-glutamine = anthranilate + pyruvate + L-glutamate + H(+) [RHEA:21732]
Step 5 of 5: tryptophan synthase (EC 4.2.1.20). Genes: trpB (PCC8801_1749, B7JWU7)
  (1S,2R)-1-C-(indol-3-yl)glycerol 3-phosphate + L-serine = D-glyceraldehyde 3-phosphate + L-tryptophan + H2O [RHEA:10532]
